MapMan bin: External stimuli response > temperature > cold response > cold sensor (COLD1)
Species: Aquilegia oxysepala
Database: MapMan bin assignment (PLAZA 5.0)
Identifier: 26.4.3.1
Parent bin: External stimuli response > temperature > cold response

Genes assigned to this bin (1):
- Aqoxy1G03063
